RNA polymerase in Flavisolibacter tropicus LCS9

Genome GCF_001644645.1 (Bacteroidota); 6 of 16 orthologous groups present.

- RpoA, DNA-directed RNA polymerase, alpha subunit/40 kD subunit (COG0202): SY85_RS06995 (WP_066402837.1, 333 aa)
- RpoB, DNA-directed RNA polymerase, beta subunit/140 kD subunit (COG0085): SY85_RS22375 (WP_066407915.1, 1268 aa)
- RpoC, DNA-directed RNA polymerase, beta' subunit/160 kD subunit (COG0086): SY85_RS22380 (WP_066407917.1, 1430 aa)
- RpoD, DNA-directed RNA polymerase, sigma subunit (sigma70/sigma32) (COG0568): SY85_RS01175 (WP_066401396.1, 285 aa), SY85_RS10830 (WP_066404373.1, 289 aa), SY85_RS11220 (WP_066409619.1, 288 aa)
- RpoE, DNA-directed RNA polymerase specialized sigma subunit, sigma24 family (COG1595): SY85_RS00080 (WP_066401128.1, 194 aa), SY85_RS00515 (WP_066401281.1, 189 aa), SY85_RS04425 (WP_066401985.1, 192 aa), SY85_RS05735 (WP_066402335.1, 183 aa), SY85_RS06305 (WP_066402528.1, 182 aa), SY85_RS06525 (WP_066402622.1, 188 aa), SY85_RS07030 (WP_066402863.1, 194 aa), SY85_RS07230 (WP_066402953.1, 193 aa), SY85_RS08210 (WP_066403381.1, 193 aa), SY85_RS12325 (WP_066404876.1, 161 aa), SY85_RS13235 (WP_066405234.1, 228 aa), SY85_RS16655 (WP_066406011.1, 194 aa), SY85_RS17525 (WP_066406167.1, 183 aa), SY85_RS18145 (WP_066409961.1, 185 aa), SY85_RS18385 (WP_066406359.1, 163 aa), SY85_RS18770 (WP_066406476.1, 178 aa), SY85_RS18950 (WP_082886605.1, 184 aa), SY85_RS19320 (WP_066406633.1, 165 aa), SY85_RS19615 (WP_066410013.1, 171 aa), SY85_RS20325 (WP_226998915.1, 165 aa), SY85_RS20475 (WP_066407069.1, 192 aa), SY85_RS22040 (WP_226998939.1, 205 aa), SY85_RS22905 (WP_066408181.1, 200 aa), SY85_RS23735 (WP_066408555.1, 213 aa), SY85_RS24655 (WP_066408994.1, 196 aa), SY85_RS24780 (WP_066409069.1, 200 aa)
- RpoN, DNA-directed RNA polymerase specialized sigma subunit, sigma54 homolog (COG1508): SY85_RS09340 (WP_066403854.1, 473 aa), SY85_RS15145 (WP_066409822.1, 498 aa)
Not found in this genome: RpoE (COG3343), RpoEps (COG5503), RpoF (COG1460), RpoZ (COG1758), FliA (COG1191), RPB5 (COG2012), RPB7 (COG1095), RPB9 (COG1594), RPB11 (COG1761), RPC10 (COG1996)
